MapMan bin: Cell cycle organisation > cell cycle control > cyclin-dependent regulation > cyclin-dependent protein kinase complex > scaffolding component CKS
Species: Carica papaya
Database: MapMan bin assignment (PLAZA 5.0)
Identifier: 13.1.1.2.8
Parent bin: Cell cycle organisation > cell cycle control > cyclin-dependent regulation > cyclin-dependent protein kinase complex

Genes assigned to this bin (1):
- Cpa.g.sc47.8
